# Glycolysis / Gluconeogenesis - Halomonas alkalicola
KEGG pathway halw00010
Organism: Halomonas alkalicola (Prokaryotes > Bacteria > other Gammaproteobacteria > Halomonas)
Derived from the reference map by orthology, which does not show that the pathway is active here.
Class: Metabolism > Carbohydrate metabolism

Glycolysis is the process of converting glucose into pyruvate and generating small amounts of ATP (energy) and NADH (reducing power). It is a central pathway that produces important precursor metabolites: six-carbon compounds of glucose-6P and fructose-6P and three-carbon compounds of glycerone-P, glyceraldehyde-3P, glycerate-3P, phosphoenolpyruvate, and pyruvate. Acetyl-CoA, another important precursor metabolite, is produced by oxidative decarboxylation of pyruvate. When the enzyme genes of this pathway are examined in completely sequenced genomes, the reaction steps of three-carbon compounds from glycerone-P to pyruvate form a conserved core module, which is found in almost all organisms and which sometimes contains operon structures in bacterial genomes. Gluconeogenesis is a synthesis pathway of glucose from noncarbohydrate precursors. It is essentially a reversal of glycolysis with minor variations of alternative paths.

## Glycolysis (Embden-Meyerhof pathway), glucose => pyruvate (module M00001, complete in this genome)
(1) alpha-D-Glucose => alpha-D-Glucose 6-phosphate. ATP + alpha-D-Glucose <=> ADP + alpha-D-Glucose 6-phosphate (R01786, EC 2.7.1.2). Catalysed by glucokinase: glk (B6N23_14025).
(2) alpha-D-Glucose 6-phosphate <=> D-Fructose 6-phosphate (R13199, EC 5.3.1.9). Catalysed by glucose-6-phosphate isomerase: pgi (B6N23_13955), pgi (B6N23_14685).
(3) D-Fructose 6-phosphate => D-Fructose 1,6-bisphosphate. ATP + D-Fructose 6-phosphate <=> ADP + D-Fructose 1,6-bisphosphate (R00756, EC 2.7.1.11). Catalysed by ATP-dependent phosphofructokinase / diphosphate-dependent phosphofructokinase: B6N23_16400.
(4) D-Fructose 1,6-bisphosphate <=> Glycerone phosphate + D-Glyceraldehyde 3-phosphate (R01068, EC 4.1.2.13). Catalysed by fructose-bisphosphate aldolase, class II: fba (B6N23_11315).
(5) Glycerone phosphate <=> D-Glyceraldehyde 3-phosphate. D-Glyceraldehyde 3-phosphate <=> Glycerone phosphate (R01015, EC 5.3.1.1). Catalysed by triosephosphate isomerase (TIM): tpiA (B6N23_04005), tpiA (B6N23_09155).
(6) D-Glyceraldehyde 3-phosphate <=> 3-Phospho-D-glyceroyl phosphate. D-Glyceraldehyde 3-phosphate + Orthophosphate + NAD+ <=> 3-Phospho-D-glyceroyl phosphate + NADH + H+ (R01061, EC 1.2.1.12). Catalysed by glyceraldehyde 3-phosphate dehydrogenase (phosphorylating): gap (B6N23_03950), gap (B6N23_13970), B6N23_16615.
(7) 3-Phospho-D-glyceroyl phosphate <=> 3-Phospho-D-glycerate. ATP + 3-Phospho-D-glycerate <=> ADP + 3-Phospho-D-glyceroyl phosphate (R01512, EC 2.7.2.3). Catalysed by phosphoglycerate kinase: B6N23_11320.
(8) 3-Phospho-D-glycerate <=> 2-Phospho-D-glycerate. 2-Phospho-D-glycerate <=> 3-Phospho-D-glycerate (R01518, EC 5.4.2.12). Catalysed by 2,3-bisphosphoglycerate-independent phosphoglycerate mutase: B6N23_03965, B6N23_03970.
(9) 2-Phospho-D-glycerate <=> Phosphoenolpyruvate. 2-Phospho-D-glycerate <=> Phosphoenolpyruvate + H2O (R00658, EC 4.2.1.11). Catalysed by enolase 1/2/3: eno (B6N23_03960), eno (B6N23_12490).
(10) Phosphoenolpyruvate => Pyruvate. ATP + Pyruvate <=> ADP + Phosphoenolpyruvate (R00200, EC 2.7.1.40). Catalysed by pyruvate kinase: pyk (B6N23_03955).

## Further reactions
Oxaloacetate => Phosphoenolpyruvate. ATP + Oxaloacetate <=> ADP + Phosphoenolpyruvate + CO2 (R00341, EC 4.1.1.49). Catalysed by phosphoenolpyruvate carboxykinase (ATP): B6N23_14325.
Pyruvate + Thiamin diphosphate => 2-(alpha-Hydroxyethyl)thiamine diphosphate. Pyruvate + Thiamin diphosphate <=> 2-(alpha-Hydroxyethyl)thiamine diphosphate + CO2 (R00014, EC 1.2.4.1). Catalysed by pyruvate dehydrogenase E1 component: aceE (B6N23_06950).
2-(alpha-Hydroxyethyl)thiamine diphosphate + Enzyme N6-(lipoyl)lysine <=> [Dihydrolipoyllysine-residue acetyltransferase] S-acetyldihydrolipoyllysine + Thiamin diphosphate (R03270, EC 1.2.4.1). Catalysed by pyruvate dehydrogenase E1 component: aceE.
[Dihydrolipoyllysine-residue acetyltransferase] S-acetyldihydrolipoyllysine <=> Acetyl-CoA + Enzyme N6-(dihydrolipoyl)lysine. Acetyl-CoA + Enzyme N6-(dihydrolipoyl)lysine <=> CoA + [Dihydrolipoyllysine-residue acetyltransferase] S-acetyldihydrolipoyllysine (R02569, EC 2.3.1.12). Catalysed by pyruvate dehydrogenase E2 component (dihydrolipoyllysine-residue acetyltransferase): aceF (B6N23_06945).
beta-D-Glucose => beta-D-Glucose 6-phosphate. ATP + beta-D-Glucose <=> ADP + beta-D-Glucose 6-phosphate (R01600, EC 2.7.1.2). Catalysed by glucokinase: glk.
alpha-D-Glucose 6-phosphate <=> beta-D-Glucose 6-phosphate (R02739, EC 5.1.3.15, 5.3.1.9). Catalysed by glucose-6-phosphate 1-epimerase: B6N23_14020; glucose-6-phosphate isomerase: pgi.
alpha-D-Glucose 6-phosphate <=> beta-D-Fructose 6-phosphate (R02740, EC 5.3.1.9). Catalysed by glucose-6-phosphate isomerase: pgi.
D-Fructose 6-phosphate <=> D-Fructose 1,6-bisphosphate. Diphosphate + D-Fructose 6-phosphate <=> Orthophosphate + D-Fructose 1,6-bisphosphate (R00764, EC 2.7.1.90). Catalysed by ATP-dependent phosphofructokinase / diphosphate-dependent phosphofructokinase: B6N23_16400.
Pyruvate <=> Phosphoenolpyruvate. ATP + Pyruvate + H2O <=> AMP + Phosphoenolpyruvate + Orthophosphate (R00199, EC 2.7.9.2). Catalysed by pyruvate, water dikinase: ppsA (B6N23_03335).
Acetyl-CoA => Acetate. ATP + Acetate + CoA <=> ADP + Acetyl-CoA + Orthophosphate (R00229, EC 6.2.1.13). Catalysed by acetate---CoA ligase (ADP-forming): B6N23_15750.
Acetate => Acetyl-CoA. ATP + Acetate + CoA <=> AMP + Diphosphate + Acetyl-CoA (R00235, EC 6.2.1.1). Catalysed by acetyl-CoA synthetase: B6N23_16130.
Acetaldehyde <=> Acetate. Acetaldehyde + NADP+ + H2O <=> Acetate + NADPH + H+ (R00711, EC 1.2.1.-). Catalysed by aldehyde dehydrogenase: B6N23_13745.
Ethanol <=> Acetaldehyde. Ethanol + NAD+ <=> Acetaldehyde + NADH + H+ (R00754, EC 1.1.1.1). Catalysed by S-(hydroxymethyl)glutathione dehydrogenase / alcohol dehydrogenase: B6N23_06410; alcohol dehydrogenase, propanol-preferring: adhP (B6N23_13750), B6N23_15580.
D-Glucose 1-phosphate <=> alpha-D-Glucose 6-phosphate (R00959, EC 5.4.2.2). Catalysed by phosphomannomutase / phosphoglucomutase: B6N23_12085.

## Compounds on the reference map, across all species
Pyruvate; Acetyl-CoA; D-Glucose; Acetate; Oxaloacetate; Thiamin diphosphate; Phosphoenolpyruvate; Acetaldehyde; D-Fructose 6-phosphate; D-Glucose 1-phosphate; Glycerone phosphate; D-Glyceraldehyde 3-phosphate; (S)-Lactate; 3-Phospho-D-glycerate; beta-D-Glucose; 3-Phospho-D-glyceroyl phosphate; alpha-D-Glucose; D-Fructose 1,6-bisphosphate; Ethanol; 2-Phospho-D-glycerate; alpha-D-Glucose 6-phosphate; 2,3-Bisphospho-D-glycerate; beta-D-Glucose 6-phosphate; Salicin; 2-(alpha-Hydroxyethyl)thiamine diphosphate; Arbutin; Arbutin 6-phosphate; Salicin 6-phosphate; Enzyme N6-(lipoyl)lysine; Enzyme N6-(dihydrolipoyl)lysine; [Dihydrolipoyllysine-residue acetyltransferase] S-acetyldihydrolipoyllysine

## Modules complete in this genome
Glycolysis, core module involving three-carbon compounds (M00002)
Glycolysis (Embden-Meyerhof pathway), glucose => pyruvate (M00001)

## Related pathways
Citrate cycle (TCA cycle); Pentose phosphate pathway; Starch and sucrose metabolism; Pyruvate metabolism; Propanoate metabolism; Carbon fixation by Calvin cycle
